Alternate Carbon Metabolism in Flavobacterium sasangense DSM 21067
Subsystem of EMBL GEMs Flavobacterium sasangense DSM 21067, a genome-scale metabolic model of Flavobacterium sasangense DSM 21067. It holds 48 reactions and 25 genes.
The model file names no subsystems; reactions are grouped by the subsystem or pathway that their identifiers have in BiGG, VMH, KEGG or MetaCyc, so a group may be only a fragment of its pathway.

1. Arabinose-5-phosphate isomerase, EC 5.3.1.13
   D-Ribulose 5-phosphate <=> D-Arabinose 5-phosphate  (cytosol)
   Genes: WP_026724507.1

2. N-acetylmuramate 6-phosphate hydrolase, EC 4.2.1.126
   N-acetylmuramate 6-phosphate + H2O => N-Acetyl-D-glucosamine 6-phosphate + D-Lactate  (cytosol)
   Genes: WP_026726255.1

3. N-acetylmannosamine 6-phosphate epimerase, EC 5.1.3.9
   N-Acetyl-D-mannosamine 6-phosphate <=> N-Acetyl-D-glucosamine 6-phosphate  (cytosol)

4. N-Acetylneuraminate lyase, EC 4.1.3.3
   N-Acetylneuraminate => N-Acetyl-D-mannosamine + Pyruvate  (cytosol)

5. N-acetyl-D-mannosamine kinase, EC 2.7.1.60
   N-Acetyl-D-mannosamine + ATP => N-Acetyl-D-mannosamine 6-phosphate + ADP + H+  (cytosol)

6. Methylisocitrate lyase, EC 4.1.3.30
   Methylisocitrate <=> Pyruvate + Succinate  (cytosol)

7. Alcohol dehydrogenase (glycerol), EC 1.1.1.72
   D-Glyceraldehyde + H+ + NADH <=> Glycerol + NAD+  (cytosol)

8. Aldehyde dehydrogenase (propanal, NADP)
   H2O + NADP+ + Propanal => 2 H+ + NADPH + Propionate (n-C3:0)  (cytosol)
   Genes: WP_026726640.1

9. Acetate-CoA ligase (ADP-forming), EC 6.2.1.13
   ATP + CoA + Propionate (n-C3:0) => ADP + Phosphate + Propanoyl-CoA  (cytosol)
   Genes: WP_026725858.1

10. 2-methylcitrate synthase, EC 2.3.3.5
   H2O + Oxaloacetate + Propanoyl-CoA => 2-Methylcitrate + CoA + H+  (cytosol)

11. 2-methylcitrate dehydratase, EC 4.2.1.79
   2-Methylcitrate => Cis-2-Methylaconitate + H2O  (cytosol)

12. 2-methylisocitrate dehydratase, EC 4.2.1.99
   Cis-2-Methylaconitate + H2O <=> Methylisocitrate  (cytosol)
   Genes: WP_026724564.1

13. Pyruvate synthase
   2-Oxobutanoate + CoA + Ferredoxin (oxidized form 4:2) <=> CO2 + H+ + Propanoyl-CoA + Ferredoxin (reduced form 4:2)  (cytosol)

14. 3-methyl-2-oxopentanoate dehydrogenase (ferredoxin)
   (S)-3-Methyl-2-oxopentanoate + CoA + Ferredoxin (oxidized form 4:2) <=> CO2 + H+ + 2-Methylbutanoyl-CoA + Ferredoxin (reduced form 4:2)  (cytosol)

15. Allantoate amidohydrolase, EC 3.5.3.9
   Allantoate + 2 H+ + 2 H2O => CO2 + 2 Ammonium + (-)-Ureidoglycolate  (cytosol)

16. L-fucose isomerase, EC 5.3.1.3
   D Arabinose <=> D-Ribulose  (cytosol)
   Genes: WP_051604351.1

17. D(-)-tartrate dehydratase, EC 4.2.1.81
   D-tartrate => H2O + Oxaloacetate  (cytosol)
   Genes: WP_026725586.1

18. Glycerol-3-phosphate dehydrogenase (NADP), EC 1.1.1.94
   Glycerol 3-phosphate + NADP+ <=> Dihydroxyacetone phosphate + H+ + NADPH  (cytosol)
   Genes: WP_026725133.1

19. Tagatose-bisphosphate aldolase, EC 4.1.2.40
   D-Tagatose 1,6-biphosphate <=> Dihydroxyacetone phosphate + Glyceraldehyde 3-phosphate  (cytosol)

20. Galactokinase, EC 2.7.1.6
   ATP + D-Galactose <=> ADP + Alpha-D-Galactose 1-phosphate + H+  (cytosol)

21. UDPglucose--hexose-1-phosphate uridylyltransferase, EC 2.7.7.12
   Alpha-D-Galactose 1-phosphate + UDPglucose <=> D-Glucose 1-phosphate + UDPgalactose  (cytosol)

22. Maltodextrin phosphorylase (maltopentaose), EC 2.4.1.1
   Maltopentaose + Phosphate <=> D-Glucose 1-phosphate + Maltotetraose  (cytosol)

23. Maltodextrin phosphorylase (maltohexaose), EC 2.4.1.1
   Maltohexaose + Phosphate <=> D-Glucose 1-phosphate + Maltopentaose  (cytosol)

24. Maltodextrin phosphorylase (maltoheptaose), EC 2.4.1.1
   Maltoheptaose + Phosphate <=> D-Glucose 1-phosphate + Maltohexaose  (cytosol)

25. Phosphoglucomutase, EC 5.4.2.5
   D-Glucose 1-phosphate <=> D-Glucose 6-phosphate  (cytosol)
   Genes: WP_026724252.1 or WP_026726655.1

26. Maltooligosyltrehalose synthase (maltotetraose)
   Maltotetraose => Maltosyltrehalose  (cytosol)

27. Maltooligosyltrehalose trehalohydrolase (maltosyltrehalose)
   H2O + Maltosyltrehalose => Maltose + Trehalose  (cytosol)
   Genes: WP_026725345.1

28. Maltose trehalose isomerase, EC 5.4.99.16
   Trehalose <=> Maltose  (cytosol)

29. UDPglucose 4-epimerase, EC 5.1.3.2
   UDPglucose <=> UDPgalactose  (cytosol)
   Genes: WP_026724289.1 or WP_026724452.1 or WP_026726353.1

30. Galactitol-1-phosphate dehydrogenase, EC 1.1.1.251, 1.1.1.
   Galactitol 1-phosphate + NAD+ <=> H+ + NADH + D-Tagatose 6-phosphate  (cytosol)

31. Phosphofructokinase, EC 2.7.1.56
   ATP + D-Tagatose 6-phosphate => ADP + H+ + D-Tagatose 1,6-biphosphate  (cytosol)
   Genes: WP_026725785.1

32. Hexokinase (D-mannose:ATP), EC 2.7.1.7
   ATP + D-Mannose => ADP + H+ + D-Mannose 6-phosphate  (cytosol)

33. Mannose-6-phosphate isomerase, EC 5.3.1.8
   D-Mannose 6-phosphate <=> D-Fructose 6-phosphate  (cytosol)
   Genes: WP_026725689.1 or WP_035692710.1

34. Phosphomannomutase, EC 5.4.2.8
   D-Mannose 1-phosphate <=> D-Mannose 6-phosphate  (cytosol)
   Genes: WP_026724765.1 or WP_026724998.1

35. Hydroxypyruvate isomerase, EC 5.3.1.22
   Hydroxypyruvate <=> 2-Hydroxy-3-oxopropanoate  (cytosol)

36. Tartronate semialdehyde reductase, EC 1.1.1.60
   2-Hydroxy-3-oxopropanoate + H+ + NADH <=> (R)-Glycerate + NAD+  (cytosol)

37. Hydroxypyruvate reductase (NADH), EC 1.1.1.81
   H+ + Hydroxypyruvate + NADH => (R)-Glycerate + NAD+  (cytosol)
   Genes: WP_026726238.1

38. Lactaldehyde dehydrogenase, EC 1.2.1.22
   H2O + L-Lactaldehyde + NAD+ => 2 H+ + L-Lactate + NADH  (cytosol)
   Genes: WP_026726640.1

39. Lacaldehyde reductase (S-propane-1,2-diol forming), EC 1.1.1.77
   H+ + L-Lactaldehyde + NADH <=> (S)-Propane-1,2-diol + NAD+  (cytosol)

40. Methylmalonyl-CoA mutase
   Succinyl-CoA => (S)-Methylmalonyl-CoA  (cytosol)
   Genes: WP_026724830.1

41. Methylmalonyl-CoA epimerase, EC 5.1.99.1
   (R)-Methylmalonyl-CoA <=> (S)-Methylmalonyl-CoA  (cytosol)
   Genes: WP_026726412.1

42. Methylmalonyl-CoA mutase, EC 5.4.99.2
   Succinyl-CoA => (R)-Methylmalonyl-CoA  (cytosol)
   Genes: WP_026724830.1 or WP_026726560.1

43. Phosphopentomutase 2 (deoxyribose), EC 5.4.2.7
   2-Deoxy-D-ribose 1-phosphate <=> 2-Deoxy-D-ribose 5-phosphate  (cytosol)

44. Deoxyribose-phosphate aldolase, EC 4.1.2.4
   2-Deoxy-D-ribose 5-phosphate => Acetaldehyde + Glyceraldehyde 3-phosphate  (cytosol)
   Genes: WP_026724349.1

45. Aldehyde dehydrogenase (acetaldehyde, NAD), EC 1.2.1.5
   Acetaldehyde + H2O + NAD+ => Acetate + 2 H+ + NADH  (cytosol)
   Genes: WP_026725373.1 or WP_026726640.1

46. Aldehyde dehydrogenase (acetaldehyde, NADP), EC 1.2.1.5
   Acetaldehyde + H2O + NADP+ => Acetate + 2 H+ + NADPH  (cytosol)
   Genes: WP_026726640.1

47. Xylose isomerase, EC 5.3.1.5
   D-Glucose <=> D-Fructose  (cytosol)

48. Hexokinase (D-fructose:ATP), EC 2.7.1.4
   ATP + D-Fructose => ADP + D-Fructose 6-phosphate + H+  (cytosol)